16bestgem Fragilariopsis cylindrus: 3-phosphoinositide degradation
Organism: Fragilariopsis cylindrus
5 reactions and 14 genes.

1. 1-phosphatidyl-1D-myo-inositol-3,4,5-trisphosphate 3-phosphohydrolase (3.1.3.67-RXN)
   H2O + 1-phosphatidyl-1D-myo-inositol 3,4,5-trisphosphate => a 1-phosphatidyl-1D-myo-inositol 4,5-bisphosphate + phosphate  (cytosol)
   Genes: FRACYDRAFT_228374

2. IP3 phosphatase (PHOSPHATIDYLINOSITOL-BISPHOSPHATASE-RXN)
   a 1-phosphatidyl-1D-myo-inositol 4,5-bisphosphate + H2O => a 1-phosphatidyl-1D-myo-inositol 4-phosphate + phosphate  (cytosol)
   Genes: (FRACYDRAFT_194512) or (FRACYDRAFT_164615) or (FRACYDRAFT_146901) or (FRACYDRAFT_238834) or (FRACYDRAFT_161852) or (FRACYDRAFT_179072)

3. 1-phosphatidyl-1D-myo-inositol-3-phosphate 3-phosphohydrolase (PHOSPHATIDYLINOSITOL-3-PHOSPHATASE-RXN)
   a 1-phosphatidyl-1D-myo-inositol 3-phosphate + H2O => a 1-phosphatidyl-1D-myo-inositol + phosphate  (cytosol)
   Genes: (FRACYDRAFT_270607) or (FRACYDRAFT_182698) or (FRACYDRAFT_146901) or (FRACYDRAFT_167624) or (FRACYDRAFT_141320) or (FRACYDRAFT_158588) or (FRACYDRAFT_186086) or (FRACYDRAFT_273855)

4. 1-phosphatidyl-1D-myo-inositol-3,4,5-trisphosphate 5-phosphohydrolase (RXN-10036)
   1-phosphatidyl-1D-myo-inositol 3,4,5-trisphosphate + H2O => a 1-phosphatidyl-1D-myo-inositol 3,4-bisphosphate + phosphate  (cytosol)
   Genes: FRACYDRAFT_164615

5. RXN-10947
   a 1-phosphatidyl-1D-myo-inositol 3,4-bisphosphate + H2O => a 1-phosphatidyl-1D-myo-inositol 4-phosphate + phosphate  (cytosol)
   Genes: FRACYDRAFT_228374